Organism: Antrihabitans cavernicola. Proteins placed by automatic annotation (unreviewed entries).

Sub-pathway: 1-deoxy-D-xylulose 5-phosphate from D-glyceraldehyde 3-phosphate and pyruvate
Step 1 of 1: 1-deoxy-D-xylulose-5-phosphate synthase (EC 2.2.1.7). Genes: dxs (FOY51_08385, A0A5A7SFF4)
  D-glyceraldehyde 3-phosphate + pyruvate + H(+) = 1-deoxy-D-xylulose 5-phosphate + CO2 [RHEA:12605]

Pathway: 1-deoxy-D-xylulose 5-phosphate biosynthesis (metabolic intermediate biosynthesis) in Antrihabitans cavernicola.
